AGORA2 Herbaspirillum huttiense AU6965 10 3: Glycerophospholipid metabolism (part 2 of 2)
Organism: Herbaspirillum huttiense AU6965 10 3
176 reactions and 32 genes.
Reactions are grouped by the subsystem they have in other AGORA2 strains.

reaction | equation | compartment | EC | gene rule | PMID
PSSAAI15: anteisopentadecanoyl-CDPdiacylglycerol-serine O-phosphatidyltransferase | CDP-1,2-dianteisopentadecanoylglycerol (12-methyl-tetradecanoyl, anteiso-C15) + L-serine → CMP + H+ + Phosphatidylserine (12-methyl-tetradecanoyl, anteiso-C15) | cytoplasm | 2.7.8.8 | Herbaspirillum_huttiense_AU6965_10_3__.RAST.CDS.652 | -
PSDAI15: anteisopentadecanoyl-phosphatidylserine decarboxylase | H+ + Phosphatidylserine (12-methyl-tetradecanoyl, anteiso-C15) → CO2 + Phosphatidylethanolamine (12-methyl-tetradecanoyl, anteiso-C15) | cytoplasm | 4.1.1.65 | Herbaspirillum_huttiense_AU6965_10_3__.RAST.CDS.651 | -
G3PATAI17: anteisoheptadecanoyl-glycerol-3-phosphate O-acyltransferase | fa12coa,Anteiso-C17:0 CoA Anteisoheptadecanoyl-CoA + Glycerol 3-phosphate → 1-anteisoheptadecanoyl-sn-glycerol 3-phosphate (14-methyl-hexadecanoyl, anteiso-C17) + CoA | cytoplasm | 2.3.1.15 | Herbaspirillum_huttiense_AU6965_10_3__.RAST.CDS.5199 and Herbaspirillum_huttiense_AU6965_10_3__.RAST.CDS.863 | -
ACOAAGPATAI17: anteisoheptadecanoyl-1-acylglycerol-3-phosphate O-acyltransferase | 1-anteisoheptadecanoyl-sn-glycerol 3-phosphate (14-methyl-hexadecanoyl, anteiso-C17) + fa12coa,Anteiso-C17:0 CoA Anteisoheptadecanoyl-CoA → CoA + 1,2-dianteisoheptadecanoyl-sn-glycerol 3-phosphate (14-methyl-hexadecanoyl, anteiso-C17) | cytoplasm | 2.3.1.51 | Herbaspirillum_huttiense_AU6965_10_3__.RAST.CDS.4973 or Herbaspirillum_huttiense_AU6965_10_3__.RAST.CDS.5150 or Herbaspirillum_huttiense_AU6965_10_3__.RAST.CDS.2885 | -
DASYNAI17: anteisoheptadecanoyl-phosphatidate cytidylyltransferase | CTP + H+ + 1,2-dianteisoheptadecanoyl-sn-glycerol 3-phosphate (14-methyl-hexadecanoyl, anteiso-C17) → CDP-1,2-dianteisoheptadecanoylglycerol (14-methyl-hexadecanoyl, anteiso-C17) + Diphosphate | cytoplasm | 2.7.7.41 | Herbaspirillum_huttiense_AU6965_10_3__.RAST.CDS.4974 or Herbaspirillum_huttiense_AU6965_10_3__.RAST.CDS.1118 | -
PGSAAI17: anteisoheptadecanoyl-CDPdiacylglycerolsn-glycerol-3-phosphate 3-phosphatidyltransferase | CDP-1,2-dianteisoheptadecanoylglycerol (14-methyl-hexadecanoyl, anteiso-C17) + Glycerol 3-phosphate → CMP + H+ + Phosphatidylglycerophosphate (14-methyl-hexadecanoyl, anteiso-C17) | cytoplasm | 2.7.8.5 | Herbaspirillum_huttiense_AU6965_10_3__.RAST.CDS.4969 or Herbaspirillum_huttiense_AU6965_10_3__.RAST.CDS.884 | -
PGPPAI17: anteisoheptadecanoyl-Phosphatidylglycerophosphate phosphohydrolase | H2O + Phosphatidylglycerophosphate (14-methyl-hexadecanoyl, anteiso-C17) → Phosphatidylglycerol (14-methyl-hexadecanoyl, anteiso-C17) + phosphate | cytoplasm | 3.1.3.27 | Herbaspirillum_huttiense_AU6965_10_3__.RAST.CDS.4168 | -
PSSAAI17: anteisoheptadecanoyl-CDPdiacylglycerol-serine O-phosphatidyltransferase | CDP-1,2-dianteisoheptadecanoylglycerol (14-methyl-hexadecanoyl, anteiso-C17) + L-serine → CMP + H+ + Phosphatidylserine (14-methyl-hexadecanoyl, anteiso-C17) | cytoplasm | 2.7.8.8 | Herbaspirillum_huttiense_AU6965_10_3__.RAST.CDS.652 | -
PSDAI17: anteisoheptadecanoyl-phosphatidylserine decarboxylase | H+ + Phosphatidylserine (14-methyl-hexadecanoyl, anteiso-C17) → CO2 + Phosphatidylethanolamine (14-methyl-hexadecanoyl, anteiso-C17) | cytoplasm | 4.1.1.65 | Herbaspirillum_huttiense_AU6965_10_3__.RAST.CDS.651 | -
G3PATI14: isotetradecanoyl-glycerol-3-phosphate O-acyltransferase | Glycerol 3-phosphate + H+ + fa1coa,Iso-C14:0 CoA Isotetradecanoyl-CoA → 1-isotetradecanoyl-sn-glycerol 3-phosphate (12-methyl-tridecanoyl, iso-C14) + CoA | cytoplasm | 2.3.1.15 | Herbaspirillum_huttiense_AU6965_10_3__.RAST.CDS.5199 and Herbaspirillum_huttiense_AU6965_10_3__.RAST.CDS.863 | -
ACOAAGPATI14: isotetradecanoyl-1-acylglycerol-3-phosphate O-acyltransferase | 1-isotetradecanoyl-sn-glycerol 3-phosphate (12-methyl-tridecanoyl, iso-C14) + fa1coa,Iso-C14:0 CoA Isotetradecanoyl-CoA → CoA + H+ + 1,2-diisotetradecanoyl-sn-glycerol 3-phosphate (12-methyl-tridecanoyl, iso-C14) | cytoplasm | 2.3.1.51 | Herbaspirillum_huttiense_AU6965_10_3__.RAST.CDS.4973 or Herbaspirillum_huttiense_AU6965_10_3__.RAST.CDS.5150 or Herbaspirillum_huttiense_AU6965_10_3__.RAST.CDS.2885 | -
DASYNI14: isotetradecanoyl-phosphatidate cytidylyltransferase | CTP + H+ + 1,2-diisotetradecanoyl-sn-glycerol 3-phosphate (12-methyl-tridecanoyl, iso-C14) → CDP-1,2-diisotetradecanoylglycerol (12-methyl-tridecanoyl, iso-C14) + Diphosphate | cytoplasm | 2.7.7.41 | Herbaspirillum_huttiense_AU6965_10_3__.RAST.CDS.1118 or Herbaspirillum_huttiense_AU6965_10_3__.RAST.CDS.4974 | -
PGSAI14: isotetradecanoyl-CDPdiacylglycerolsn-glycerol-3-phosphate 3-phosphatidyltransferase | CDP-1,2-diisotetradecanoylglycerol (12-methyl-tridecanoyl, iso-C14) + Glycerol 3-phosphate → CMP + H+ + Phosphatidylglycerophosphate (12-methyltridecanoyl, iso-C14) | cytoplasm | 2.7.8.5 | Herbaspirillum_huttiense_AU6965_10_3__.RAST.CDS.884 or Herbaspirillum_huttiense_AU6965_10_3__.RAST.CDS.4969 | -
PGPPI14: isotetradecanoyl-Phosphatidylglycerophosphate phosphohydrolase | H2O + Phosphatidylglycerophosphate (12-methyltridecanoyl, iso-C14) → Phosphatidylglycerol (12-methyltridecanoyl, iso-C14) + phosphate | cytoplasm | 3.1.3.27 | Herbaspirillum_huttiense_AU6965_10_3__.RAST.CDS.4168 | -
PSSAI14: isotetradecanoyl-CDPdiacylglycerol-serine O-phosphatidyltransferase | CDP-1,2-diisotetradecanoylglycerol (12-methyl-tridecanoyl, iso-C14) + L-serine → CMP + H+ + Phosphatidylserine (12-methyl-tridecanoyl, iso-C14) | cytoplasm | 2.7.8.8 | Herbaspirillum_huttiense_AU6965_10_3__.RAST.CDS.652 | -
PSDI14: isotetradecanoyl-phosphatidylserine decarboxylase | H+ + Phosphatidylserine (12-methyl-tridecanoyl, iso-C14) → CO2 + Phosphatidylethanolamine (12-methyl-tridecanoyl, iso-C14) | cytoplasm | 4.1.1.65 | Herbaspirillum_huttiense_AU6965_10_3__.RAST.CDS.651 | -
G3PATI15: isopentadecanoyl-glycerol-3-phosphate O-acyltransferase | Glycerol 3-phosphate + H+ + fa3coa,Iso-C15:0 CoA Isopentadecanoyl-CoA → 1-isopentadecanoyl-sn-glycerol 3-phosphate (13-methyl-tetradecanoyl, iso-C15) + CoA | cytoplasm | 2.3.1.15 | Herbaspirillum_huttiense_AU6965_10_3__.RAST.CDS.863 and Herbaspirillum_huttiense_AU6965_10_3__.RAST.CDS.5199 | -
ACOAAGPATI15: isopentadecanoyl-1-acylglycerol-3-phosphate O-acyltransferase | 1-isopentadecanoyl-sn-glycerol 3-phosphate (13-methyl-tetradecanoyl, iso-C15) + fa3coa,Iso-C15:0 CoA Isopentadecanoyl-CoA → CoA + H+ + 1,2-diisopentadecanoyl-sn-glycerol 3-phosphate (13-methyl-tetradecanoyl, iso-C15) | cytoplasm | 2.3.1.51 | Herbaspirillum_huttiense_AU6965_10_3__.RAST.CDS.5150 or Herbaspirillum_huttiense_AU6965_10_3__.RAST.CDS.2885 or Herbaspirillum_huttiense_AU6965_10_3__.RAST.CDS.4973 | -
DASYNI15: isopentadecanoyl-phosphatidate cytidylyltransferase | CTP + H+ + 1,2-diisopentadecanoyl-sn-glycerol 3-phosphate (13-methyl-tetradecanoyl, iso-C15) → CDP-1,2-diisopentadecanoylglycerol (13-methyl-tetradecanoyl, iso-C15) + Diphosphate | cytoplasm | 2.7.7.41 | Herbaspirillum_huttiense_AU6965_10_3__.RAST.CDS.1118 or Herbaspirillum_huttiense_AU6965_10_3__.RAST.CDS.4974 | -
PGSAI15: isopentadecanoyl-CDPdiacylglycerolsn-glycerol-3-phosphate 3-phosphatidyltransferase | CDP-1,2-diisopentadecanoylglycerol (13-methyl-tetradecanoyl, iso-C15) + Glycerol 3-phosphate → CMP + H+ + Phosphatidylglycerophosphate (13-methyltetradecanoyl, iso-C15) | cytoplasm | 2.7.8.5 | Herbaspirillum_huttiense_AU6965_10_3__.RAST.CDS.884 or Herbaspirillum_huttiense_AU6965_10_3__.RAST.CDS.4969 | -
PGPPI15: isopentadecanoyl-Phosphatidylglycerophosphate phosphohydrolase | H2O + Phosphatidylglycerophosphate (13-methyltetradecanoyl, iso-C15) → Phosphatidylglycerol (13-methyltetradecanoyl, iso-C15) + phosphate | cytoplasm | 3.1.3.27 | Herbaspirillum_huttiense_AU6965_10_3__.RAST.CDS.4168 | -
PSSAI15: isopentadecanoyl-CDPdiacylglycerol-serine O-phosphatidyltransferase | CDP-1,2-diisopentadecanoylglycerol (13-methyl-tetradecanoyl, iso-C15) + L-serine → CMP + H+ + Phosphatidylserine (13-methyl-tetradecanoyl, iso-C15) | cytoplasm | 2.7.8.8 | Herbaspirillum_huttiense_AU6965_10_3__.RAST.CDS.652 | -
PSDI15: isopentadecanoyl-phosphatidylserine decarboxylase | H+ + Phosphatidylserine (13-methyl-tetradecanoyl, iso-C15) → CO2 + Phosphatidylethanolamine (13-methyl-tetradecanoyl, iso-C15) | cytoplasm | 4.1.1.65 | Herbaspirillum_huttiense_AU6965_10_3__.RAST.CDS.651 | -
G3PATI16: isohexadecanoyl-glycerol-3-phosphate O-acyltransferase | Glycerol 3-phosphate + H+ + fa6coa,Iso-C16:0 CoA Isohexadecanoyl-CoA → 1-isohexadecanoyl-sn-glycerol 3-phosphate (14-methyl-pentadecanoyl, iso-C16) + CoA | cytoplasm | 2.3.1.15 | Herbaspirillum_huttiense_AU6965_10_3__.RAST.CDS.863 and Herbaspirillum_huttiense_AU6965_10_3__.RAST.CDS.5199 | -
ACOAAGPATI16: isohexadecanoyl-1-acylglycerol-3-phosphate O-acyltransferase | 1-isohexadecanoyl-sn-glycerol 3-phosphate (14-methyl-pentadecanoyl, iso-C16) + fa6coa,Iso-C16:0 CoA Isohexadecanoyl-CoA → CoA + H+ + 1,2-diisohexadecanoyl-sn-glycerol 3-phosphate (14-methyl-pentadecanoyl, iso-C16) | cytoplasm | 2.3.1.51 | Herbaspirillum_huttiense_AU6965_10_3__.RAST.CDS.5150 or Herbaspirillum_huttiense_AU6965_10_3__.RAST.CDS.2885 or Herbaspirillum_huttiense_AU6965_10_3__.RAST.CDS.4973 | -
DASYNI16: isohexadecanoyl-phosphatidate cytidylyltransferase | CTP + H+ + 1,2-diisohexadecanoyl-sn-glycerol 3-phosphate (14-methyl-pentadecanoyl, iso-C16) → CDP-1,2-diisohexadecanoylglycerol (14-methyl-pentadecanoyl, iso-C16) + Diphosphate | cytoplasm | 2.7.7.41 | Herbaspirillum_huttiense_AU6965_10_3__.RAST.CDS.4974 or Herbaspirillum_huttiense_AU6965_10_3__.RAST.CDS.1118 | -
PGSAI16: isohexadecanoyl-CDPdiacylglycerolsn-glycerol-3-phosphate 3-phosphatidyltransferase | CDP-1,2-diisohexadecanoylglycerol (14-methyl-pentadecanoyl, iso-C16) + Glycerol 3-phosphate → CMP + H+ + Phosphatidylglycerophosphate (14-methylpentadecanoyl, iso-C16) | cytoplasm | 2.7.8.5 | Herbaspirillum_huttiense_AU6965_10_3__.RAST.CDS.884 or Herbaspirillum_huttiense_AU6965_10_3__.RAST.CDS.4969 | -
PGPPI16: isohexadecanoyl-Phosphatidylglycerophosphate phosphohydrolase | H2O + Phosphatidylglycerophosphate (14-methylpentadecanoyl, iso-C16) → Phosphatidylglycerol (14-methylpentadecanoyl, iso-C16) + phosphate | cytoplasm | 3.1.3.27 | Herbaspirillum_huttiense_AU6965_10_3__.RAST.CDS.4168 | -
PSSAI16: isohexadecanoyl-CDPdiacylglycerol-serine O-phosphatidyltransferase | CDP-1,2-diisohexadecanoylglycerol (14-methyl-pentadecanoyl, iso-C16) + L-serine → CMP + H+ + Phosphatidylserine (14-methyl-pentadecanoyl, iso-C16) | cytoplasm | 2.7.8.8 | Herbaspirillum_huttiense_AU6965_10_3__.RAST.CDS.652 | -
PSDI16: isohexadecanoyl-phosphatidylserine decarboxylase | H+ + Phosphatidylserine (14-methyl-pentadecanoyl, iso-C16) → CO2 + Phosphatidylethanolamine (14-methyl-pentadecanoyl, iso-C16) | cytoplasm | 4.1.1.65 | Herbaspirillum_huttiense_AU6965_10_3__.RAST.CDS.651 | -
G3PATI17: isoheptadecanoyl-glycerol-3-phosphate O-acyltransferase | Glycerol 3-phosphate + fa11coa, Iso-C17:0 CoA Isoheptadecanoyl-CoA → 1-isoheptadecanoyl-sn-glycerol 3-phosphate (15-methyl-hexadecanoyl, iso-C17) + CoA | cytoplasm | 2.3.1.15 | Herbaspirillum_huttiense_AU6965_10_3__.RAST.CDS.5199 and Herbaspirillum_huttiense_AU6965_10_3__.RAST.CDS.863 | -
ACOAAGPATI17: isoheptadecanoyl-1-acylglycerol-3-phosphate O-acyltransferase | 1-isoheptadecanoyl-sn-glycerol 3-phosphate (15-methyl-hexadecanoyl, iso-C17) + fa11coa, Iso-C17:0 CoA Isoheptadecanoyl-CoA → CoA + 1,2-diisoheptadecanoyl-sn-glycerol 3-phosphate (15-methyl-hexadecanoyl, iso-C17) | cytoplasm | 2.3.1.51 | Herbaspirillum_huttiense_AU6965_10_3__.RAST.CDS.2885 or Herbaspirillum_huttiense_AU6965_10_3__.RAST.CDS.5150 or Herbaspirillum_huttiense_AU6965_10_3__.RAST.CDS.4973 | -
DASYNI17: isoheptadecanoyl-phosphatidate cytidylyltransferase | CTP + H+ + 1,2-diisoheptadecanoyl-sn-glycerol 3-phosphate (15-methyl-hexadecanoyl, iso-C17) → CDP-1,2-diisoheptadecanoylglycerol (15-methyl-hexadecanoyl, iso-C17) + Diphosphate | cytoplasm | 2.7.7.41 | Herbaspirillum_huttiense_AU6965_10_3__.RAST.CDS.1118 or Herbaspirillum_huttiense_AU6965_10_3__.RAST.CDS.4974 | -
PGSAI17: isoheptadecanoyl-CDPdiacylglycerolsn-glycerol-3-phosphate 3-phosphatidyltransferase | CDP-1,2-diisoheptadecanoylglycerol (15-methyl-hexadecanoyl, iso-C17) + Glycerol 3-phosphate → CMP + H+ + Phosphatidylglycerophosphate (15-methyl-hexadecanoyl, iso-C17) | cytoplasm | 2.7.8.5 | Herbaspirillum_huttiense_AU6965_10_3__.RAST.CDS.884 or Herbaspirillum_huttiense_AU6965_10_3__.RAST.CDS.4969 | -
PGPPI17: isoheptadecanoyl-Phosphatidylglycerophosphate phosphohydrolase | H2O + Phosphatidylglycerophosphate (15-methyl-hexadecanoyl, iso-C17) → Phosphatidylglycerol (15-methyl-hexadecanoyl, iso-C17) + phosphate | cytoplasm | 3.1.3.27 | Herbaspirillum_huttiense_AU6965_10_3__.RAST.CDS.4168 | -
PSSAI17: isoheptadecanoyl-CDPdiacylglycerol-serine O-phosphatidyltransferase | CDP-1,2-diisoheptadecanoylglycerol (15-methyl-hexadecanoyl, iso-C17) + L-serine → CMP + H+ + Phosphatidylserine (15-methyl-hexadecanoyl, iso-C17) | cytoplasm | 2.7.8.8 | Herbaspirillum_huttiense_AU6965_10_3__.RAST.CDS.652 | -
PSDI17: isoheptadecanoyl-phosphatidylserine decarboxylase | H+ + Phosphatidylserine (15-methyl-hexadecanoyl, iso-C17) → CO2 + Phosphatidylethanolamine (15-methyl-hexadecanoyl, iso-C17) | cytoplasm | 4.1.1.65 | Herbaspirillum_huttiense_AU6965_10_3__.RAST.CDS.651 | -
G3PD1: Glycerol-3-Phosphate Dehydrogenase (NAD) | Glycerol 3-phosphate + NAD+ ⇌ Dihydroxyacetone phosphate + H+ + NADH | cytoplasm | 1.1.1.94 | Herbaspirillum_huttiense_AU6965_10_3__.RAST.CDS.5237 | -
ALKP: Alkaline Phosphatase | Dihydroxyacetone phosphate + H2O → glycerone + phosphate | cytoplasm | 3.1.3.1 | Herbaspirillum_huttiense_AU6965_10_3__.RAST.CDS.2225 or Herbaspirillum_huttiense_AU6965_10_3__.RAST.CDS.2194 or Herbaspirillum_huttiense_AU6965_10_3__.RAST.CDS.2026 | -
DHAK: dihydroxyacetone kinase | ATP + glycerone → ADP + Dihydroxyacetone phosphate + H+ | cytoplasm | 2.7.1.29 | Herbaspirillum_huttiense_AU6965_10_3__.RAST.CDS.3786 or Herbaspirillum_huttiense_AU6965_10_3__.RAST.CDS.3785 | -
G3PD2: glycerol-3-phosphate dehydrogenase (NADP) | Glycerol 3-phosphate + NADP+ → Dihydroxyacetone phosphate + H+ + NADPH | cytoplasm | 1.1.1.94 | Herbaspirillum_huttiense_AU6965_10_3__.RAST.CDS.5237 | -
G3PD5: glycerol-3-phosphate dehydrogenase (ubiquinone-8) | Glycerol 3-phosphate + Ubiquinone-8 → Dihydroxyacetone phosphate + Ubiquinol-8 | cytoplasm | 1.1.99.5 | Herbaspirillum_huttiense_AU6965_10_3__.RAST.CDS.1309 or Herbaspirillum_huttiense_AU6965_10_3__.RAST.CDS.3957 | -
G3PD6: glycerol-3-phosphate dehydrogenase (menaquinone-8) | Glycerol 3-phosphate + Menaquinone 8 → Dihydroxyacetone phosphate + Menaquinol 8 | cytoplasm | 1.1.99.5 | Herbaspirillum_huttiense_AU6965_10_3__.RAST.CDS.1309 or Herbaspirillum_huttiense_AU6965_10_3__.RAST.CDS.3957 | -
G3PD7: glycerol-3-phosphate dehydrogenase (demethylmenaquinone-8) | 2-Demethylmenaquinone 8 + Glycerol 3-phosphate → 2-Demethylmenaquinol 8 + Dihydroxyacetone phosphate | cytoplasm | 1.1.99.5 | Herbaspirillum_huttiense_AU6965_10_3__.RAST.CDS.3957 or Herbaspirillum_huttiense_AU6965_10_3__.RAST.CDS.1309 | -
G3PD8i: glycerol 3 phosphate dehydrogenase FAD irreversible | FAD + Glycerol 3-phosphate → Dihydroxyacetone phosphate + FADH2 | cytoplasm | - | Herbaspirillum_huttiense_AU6965_10_3__.RAST.CDS.1309 or Herbaspirillum_huttiense_AU6965_10_3__.RAST.CDS.3957 | -
PSSA140: Phosphatidylserine syntase (n-C14:0) | CDP-1,2-ditetradecanoylglycerol + L-serine → CMP + H+ + phosphatidylserine (ditetradecanoyl, n-C14:0) | cytoplasm | 2.7.8.8 | Herbaspirillum_huttiense_AU6965_10_3__.RAST.CDS.652 | -
PSD140: Phosphatidylserine decarboxylase (n-C14:0) | H+ + phosphatidylserine (ditetradecanoyl, n-C14:0) → CO2 + phosphatidylethanolamine (ditetradecanoyl, n-C14:0) | cytoplasm | 4.1.1.65 | Herbaspirillum_huttiense_AU6965_10_3__.RAST.CDS.651 | -
GPDDA1: Glycerophosphodiester Phosphodiesterase (Glycerophosphocholine) | sn-Glycero-3-phosphocholine + H2O → Choline + Glycerol 3-phosphate + H+ | cytoplasm | 3.1.4.2, 3.1.4.46 | Herbaspirillum_huttiense_AU6965_10_3__.RAST.CDS.3355 or Herbaspirillum_huttiense_AU6965_10_3__.RAST.CDS.2046 | -
LPLIPAL1E120: Lysophospholipase L1 (2-acylglycerophosphoethanolamine, n-C12:0) | 1-Acyl-sn-glycero-3-phosphoethanolamine (n-C12:0) + H2O → laurate + sn-Glycero-3-phosphoethanolamine + H+ | cytoplasm | 3.1.1.5 | Herbaspirillum_huttiense_AU6965_10_3__.RAST.CDS.4422 or Herbaspirillum_huttiense_AU6965_10_3__.RAST.CDS.443 | -
GPDDA2: Glycerophosphodiester phosphodiesterase (Glycerophosphoethanolamine) | sn-Glycero-3-phosphoethanolamine + H2O → Ethanolamine + Glycerol 3-phosphate + H+ | cytoplasm | 3.1.4.46 | Herbaspirillum_huttiense_AU6965_10_3__.RAST.CDS.2046 or Herbaspirillum_huttiense_AU6965_10_3__.RAST.CDS.3355 | -
LPLIPAL1E140: Lysophospholipase L1 (2-acylglycerophosphoethanolamine, n-C14:0) | 1-Acyl-sn-glycero-3-phosphoethanolamine (n-C14:0) + H2O → sn-Glycero-3-phosphoethanolamine + H+ + tetradecanoate (n-C14:0) | cytoplasm | 3.1.1.5 | Herbaspirillum_huttiense_AU6965_10_3__.RAST.CDS.443 or Herbaspirillum_huttiense_AU6965_10_3__.RAST.CDS.4422 | -
LPLIPAL1E141: Lysophospholipase L1 (2-acylglycerophosphoethanolamine, n-C14:1) | 1-Acyl-sn-glycero-3-phosphoethanolamine (n-C14:1) + H2O → sn-Glycero-3-phosphoethanolamine + H+ + tetradecenoate (n-C14:1) | cytoplasm | 3.1.1.5 | Herbaspirillum_huttiense_AU6965_10_3__.RAST.CDS.443 or Herbaspirillum_huttiense_AU6965_10_3__.RAST.CDS.4422 | -
LPLIPAL1E160: Lysophospholipase L1 (2-acylglycerophosphoethanolamine, n-C16:0) | 1-Acyl-sn-glycero-3-phosphoethanolamine (n-C16:0) + H2O → sn-Glycero-3-phosphoethanolamine + H+ + Hexadecanoate (n-C16:0) | cytoplasm | 3.1.1.5 | Herbaspirillum_huttiense_AU6965_10_3__.RAST.CDS.4422 or Herbaspirillum_huttiense_AU6965_10_3__.RAST.CDS.443 | -
LPLIPAL1E161: Lysophospholipase L1 (2-acylglycerophosphoethanolamine, n-C16:1) | 1-Acyl-sn-glycero-3-phosphoethanolamine (n-C16:1) + H2O → sn-Glycero-3-phosphoethanolamine + H+ + Hexadecenoate (n-C16:1) | cytoplasm | 3.1.1.5 | Herbaspirillum_huttiense_AU6965_10_3__.RAST.CDS.4422 or Herbaspirillum_huttiense_AU6965_10_3__.RAST.CDS.443 | -
LPLIPAL1E180: Lysophospholipase L1 (2-acylglycerophosphoethanolamine, n-C18:0) | 1-Acyl-sn-glycero-3-phosphoethanolamine (n-C18:0) + H2O → sn-Glycero-3-phosphoethanolamine + H+ + octadecanoate (n-C18:0) | cytoplasm | 3.1.1.5 | Herbaspirillum_huttiense_AU6965_10_3__.RAST.CDS.443 or Herbaspirillum_huttiense_AU6965_10_3__.RAST.CDS.4422 | -
LPLIPAL1E181: Lysophospholipase L1 (2-acylglycerophosphoethanolamine, n-C18:1) | 1-Acyl-sn-glycero-3-phosphoethanolamine (n-C18:1) + H2O → sn-Glycero-3-phosphoethanolamine + H+ + octadecenoate (n-C18:1) | cytoplasm | 3.1.1.5 | Herbaspirillum_huttiense_AU6965_10_3__.RAST.CDS.443 or Herbaspirillum_huttiense_AU6965_10_3__.RAST.CDS.4422 | -
LPLIPAL1G120: Lysophospholipase L1 (2-acylglycerophosphoglycerol, n-C12:0) | 1-Acyl-sn-glycero-3-phosphoglycerol (n-C12:0) + H2O → laurate + Glycerophosphoglycerol + H+ | cytoplasm | 3.1.1.5 | Herbaspirillum_huttiense_AU6965_10_3__.RAST.CDS.443 or Herbaspirillum_huttiense_AU6965_10_3__.RAST.CDS.4422 | -
GPDDA4: Glycerophosphodiester phosphodiesterase (Glycerophosphoglycerol) | Glycerophosphoglycerol + H2O → Glycerol 3-phosphate + Glycerol + H+ | cytoplasm | 3.1.4.46 | Herbaspirillum_huttiense_AU6965_10_3__.RAST.CDS.2046 or Herbaspirillum_huttiense_AU6965_10_3__.RAST.CDS.3355 | -
LPLIPAL1G140: Lysophospholipase L1 (2-acylglycerophosphoglycerol, n-C14:0) | 1-Acyl-sn-glycero-3-phosphoglycerol (n-C14:0) + H2O → Glycerophosphoglycerol + H+ + tetradecanoate (n-C14:0) | cytoplasm | 3.1.1.5 | Herbaspirillum_huttiense_AU6965_10_3__.RAST.CDS.443 or Herbaspirillum_huttiense_AU6965_10_3__.RAST.CDS.4422 | -
LPLIPAL1G141: Lysophospholipase L1 (2-acylglycerophosphoglycerol, n-C14:1) | 1-Acyl-sn-glycero-3-phosphoglycerol (n-C14:1) + H2O → Glycerophosphoglycerol + H+ + tetradecenoate (n-C14:1) | cytoplasm | 3.1.1.5 | Herbaspirillum_huttiense_AU6965_10_3__.RAST.CDS.4422 or Herbaspirillum_huttiense_AU6965_10_3__.RAST.CDS.443 | -
LPLIPAL1G160: Lysophospholipase L1 (2-acylglycerophosphoglycerol, n-C16:0) | 1-Acyl-sn-glycero-3-phosphoglycerol (n-C16:0) + H2O → Glycerophosphoglycerol + H+ + Hexadecanoate (n-C16:0) | cytoplasm | 3.1.1.5 | Herbaspirillum_huttiense_AU6965_10_3__.RAST.CDS.4422 or Herbaspirillum_huttiense_AU6965_10_3__.RAST.CDS.443 | -
LPLIPAL1G161: Lysophospholipase L1 (2-acylglycerophosphoglycerol, n-C16:1) | 1-Acyl-sn-glycero-3-phosphoglycerol (n-C16:1) + H2O → Glycerophosphoglycerol + H+ + Hexadecenoate (n-C16:1) | cytoplasm | 3.1.1.5 | Herbaspirillum_huttiense_AU6965_10_3__.RAST.CDS.4422 or Herbaspirillum_huttiense_AU6965_10_3__.RAST.CDS.443 | -
LPLIPAL1G180: Lysophospholipase L1 (2-acylglycerophosphoglycerol, n-C18:0) | 1-Acyl-sn-glycero-3-phosphoglycerol (n-C18:0) + H2O → Glycerophosphoglycerol + H+ + octadecanoate (n-C18:0) | cytoplasm | 3.1.1.5 | Herbaspirillum_huttiense_AU6965_10_3__.RAST.CDS.443 or Herbaspirillum_huttiense_AU6965_10_3__.RAST.CDS.4422 | -
LPLIPAL1G181: Lysophospholipase L1 (2-acylglycerophosphoglycerol, n-C18:1) | 1-Acyl-sn-glycero-3-phosphoglycerol (n-C18:1) + H2O → Glycerophosphoglycerol + H+ + octadecenoate (n-C18:1) | cytoplasm | 3.1.1.5 | Herbaspirillum_huttiense_AU6965_10_3__.RAST.CDS.4422 or Herbaspirillum_huttiense_AU6965_10_3__.RAST.CDS.443 | -
LPLIPAL2A120: Lysophospholipase L2 (2-acylglycerophosphotidate, n-C12:0) | 2-dodecanoyl-sn-glycerol 3-phosphate + H2O → laurate + Glycerol 3-phosphate + 2 H+ | cytoplasm | 3.1.1.5 | Herbaspirillum_huttiense_AU6965_10_3__.RAST.CDS.443 or Herbaspirillum_huttiense_AU6965_10_3__.RAST.CDS.4422 | -
LPLIPAL2A140: Lysophospholipase L2 (2-acylglycerophosphotidate, n-C14:0) | 2-tetradecanoyl-sn-glycerol 3-phosphate + H2O → Glycerol 3-phosphate + 2 H+ + tetradecanoate (n-C14:0) | cytoplasm | 3.1.1.5 | Herbaspirillum_huttiense_AU6965_10_3__.RAST.CDS.4422 or Herbaspirillum_huttiense_AU6965_10_3__.RAST.CDS.443 | -
LPLIPAL2A141: Lysophospholipase L2 (2-acylglycerophosphotidate, n-C14:1) | 2-tetradec-7-enoyl-sn-glycerol 3-phosphate + H2O → Glycerol 3-phosphate + 2 H+ + tetradecenoate (n-C14:1) | cytoplasm | 3.1.1.5 | Herbaspirillum_huttiense_AU6965_10_3__.RAST.CDS.443 or Herbaspirillum_huttiense_AU6965_10_3__.RAST.CDS.4422 | -
LPLIPAL2A160: Lysophospholipase L2 (2-acylglycerophosphotidate, n-C16:0) | 2-hexadecanoyl-sn-glycerol 3-phosphate + H2O → Glycerol 3-phosphate + 2 H+ + Hexadecanoate (n-C16:0) | cytoplasm | 3.1.1.5 | Herbaspirillum_huttiense_AU6965_10_3__.RAST.CDS.443 or Herbaspirillum_huttiense_AU6965_10_3__.RAST.CDS.4422 | -
LPLIPAL2A161: Lysophospholipase L2 (2-acylglycerophosphotidate, n-C16:1) | 2-hexadec-9-enoyl-sn-glycerol 3-phosphate + H2O → Glycerol 3-phosphate + 2 H+ + Hexadecenoate (n-C16:1) | cytoplasm | 3.1.1.5 | Herbaspirillum_huttiense_AU6965_10_3__.RAST.CDS.443 or Herbaspirillum_huttiense_AU6965_10_3__.RAST.CDS.4422 | -
LPLIPAL2A180: Lysophospholipase L2 (2-acylglycerophosphotidate, n-C18:0) | 2-octadecanoyl-sn-glycerol 3-phosphate + H2O → Glycerol 3-phosphate + 2 H+ + octadecanoate (n-C18:0) | cytoplasm | 3.1.1.5 | Herbaspirillum_huttiense_AU6965_10_3__.RAST.CDS.443 or Herbaspirillum_huttiense_AU6965_10_3__.RAST.CDS.4422 | -
LPLIPAL2A181: Lysophospholipase L2 (2-acylglycerophosphotidate, n-C18:1) | 2-octadec-11-enoyl-sn-glycerol 3-phosphate + H2O → Glycerol 3-phosphate + 2 H+ + octadecenoate (n-C18:1) | cytoplasm | 3.1.1.5 | Herbaspirillum_huttiense_AU6965_10_3__.RAST.CDS.443 or Herbaspirillum_huttiense_AU6965_10_3__.RAST.CDS.4422 | -
LPLIPAL2E120: Lysophospholipase L2 (2-acylglycerophosphoethanolamine, n-C12:0) | 2-Acyl-sn-glycero-3-phosphoethanolamine (n-C12:0) + H2O → laurate + sn-Glycero-3-phosphoethanolamine + H+ | cytoplasm | 3.1.1.5 | Herbaspirillum_huttiense_AU6965_10_3__.RAST.CDS.4422 or Herbaspirillum_huttiense_AU6965_10_3__.RAST.CDS.443 | -
LPLIPAL2E140: Lysophospholipase L2 (2-acylglycerophosphoethanolamine, n-C14:0) | 2-Acyl-sn-glycero-3-phosphoethanolamine (n-C14:0) + H2O → sn-Glycero-3-phosphoethanolamine + H+ + tetradecanoate (n-C14:0) | cytoplasm | 3.1.1.5 | Herbaspirillum_huttiense_AU6965_10_3__.RAST.CDS.443 or Herbaspirillum_huttiense_AU6965_10_3__.RAST.CDS.4422 | -
LPLIPAL2E141: Lysophospholipase L2 (2-acylglycerophosphoethanolamine, n-C14:1) | 2-Acyl-sn-glycero-3-phosphoethanolamine (n-C14:1) + H2O → sn-Glycero-3-phosphoethanolamine + H+ + tetradecenoate (n-C14:1) | cytoplasm | 3.1.1.5 | Herbaspirillum_huttiense_AU6965_10_3__.RAST.CDS.4422 or Herbaspirillum_huttiense_AU6965_10_3__.RAST.CDS.443 | -
LPLIPAL2E160: Lysophospholipase L2 (2-acylglycerophosphoethanolamine, n-C16:0) | 2-Acyl-sn-glycero-3-phosphoethanolamine (n-C16:0) + H2O → sn-Glycero-3-phosphoethanolamine + H+ + Hexadecanoate (n-C16:0) | cytoplasm | 3.1.1.5 | Herbaspirillum_huttiense_AU6965_10_3__.RAST.CDS.4422 or Herbaspirillum_huttiense_AU6965_10_3__.RAST.CDS.443 | -
LPLIPAL2E161: Lysophospholipase L2 (2-acylglycerophosphoethanolamine, n-C16:1) | 2-Acyl-sn-glycero-3-phosphoethanolamine (n-C16:1) + H2O → sn-Glycero-3-phosphoethanolamine + H+ + Hexadecenoate (n-C16:1) | cytoplasm | 3.1.1.5 | Herbaspirillum_huttiense_AU6965_10_3__.RAST.CDS.4422 or Herbaspirillum_huttiense_AU6965_10_3__.RAST.CDS.443 | -
LPLIPAL2E180: Lysophospholipase L2 (2-acylglycerophosphoethanolamine, n-C18:0) | 2-Acyl-sn-glycero-3-phosphoethanolamine (n-C18:0) + H2O → sn-Glycero-3-phosphoethanolamine + H+ + octadecanoate (n-C18:0) | cytoplasm | 3.1.1.5 | Herbaspirillum_huttiense_AU6965_10_3__.RAST.CDS.443 or Herbaspirillum_huttiense_AU6965_10_3__.RAST.CDS.4422 | -
LPLIPAL2E181: Lysophospholipase L2 (2-acylglycerophosphoethanolamine, n-C18:1) | 2-Acyl-sn-glycero-3-phosphoethanolamine (n-C18:1) + H2O → sn-Glycero-3-phosphoethanolamine + H+ + octadecenoate (n-C18:1) | cytoplasm | 3.1.1.5 | Herbaspirillum_huttiense_AU6965_10_3__.RAST.CDS.443 or Herbaspirillum_huttiense_AU6965_10_3__.RAST.CDS.4422 | -
LPLIPAL2G120: Lysophospholipase L2 (2-acylglycerophosphoglycerol, n-C12:0) | 2-Acyl-sn-glycero-3-phosphoglycerol (n-C12:0) + H2O → laurate + Glycerophosphoglycerol + H+ | cytoplasm | 3.1.1.5 | Herbaspirillum_huttiense_AU6965_10_3__.RAST.CDS.443 or Herbaspirillum_huttiense_AU6965_10_3__.RAST.CDS.4422 | -
LPLIPAL2G140: Lysophospholipase L2 (2-acylglycerophosphoglycerol, n-C14:0) | 2-Acyl-sn-glycero-3-phosphoglycerol (n-C14:0) + H2O → Glycerophosphoglycerol + H+ + tetradecanoate (n-C14:0) | cytoplasm | 3.1.1.5 | Herbaspirillum_huttiense_AU6965_10_3__.RAST.CDS.4422 or Herbaspirillum_huttiense_AU6965_10_3__.RAST.CDS.443 | -
LPLIPAL2G141: Lysophospholipase L2 (2-acylglycerophosphoglycerol, n-C14:1) | 2-Acyl-sn-glycero-3-phosphoglycerol (n-C14:1) + H2O → Glycerophosphoglycerol + H+ + tetradecenoate (n-C14:1) | cytoplasm | 3.1.1.5 | Herbaspirillum_huttiense_AU6965_10_3__.RAST.CDS.4422 or Herbaspirillum_huttiense_AU6965_10_3__.RAST.CDS.443 | -
LPLIPAL2G160: Lysophospholipase L2 (2-acylglycerophosphoglycerol, n-C16:0) | 2-Acyl-sn-glycero-3-phosphoglycerol (n-C16:0) + H2O → Glycerophosphoglycerol + H+ + Hexadecanoate (n-C16:0) | cytoplasm | 3.1.1.5 | Herbaspirillum_huttiense_AU6965_10_3__.RAST.CDS.443 or Herbaspirillum_huttiense_AU6965_10_3__.RAST.CDS.4422 | -
LPLIPAL2G161: Lysophospholipase L2 (2-acylglycerophosphoglycerol, n-C16:1) | 2-Acyl-sn-glycero-3-phosphoglycerol (n-C16:1) + H2O → Glycerophosphoglycerol + H+ + Hexadecenoate (n-C16:1) | cytoplasm | 3.1.1.5 | Herbaspirillum_huttiense_AU6965_10_3__.RAST.CDS.4422 or Herbaspirillum_huttiense_AU6965_10_3__.RAST.CDS.443 | -
LPLIPAL2G180: Lysophospholipase L2 (2-acylglycerophosphoglycerol, n-C18:0) | 2-Acyl-sn-glycero-3-phosphoglycerol (n-C18:0) + H2O → Glycerophosphoglycerol + H+ + octadecanoate (n-C18:0) | cytoplasm | 3.1.1.5 | Herbaspirillum_huttiense_AU6965_10_3__.RAST.CDS.443 or Herbaspirillum_huttiense_AU6965_10_3__.RAST.CDS.4422 | -
LPLIPAL2G181: Lysophospholipase L2 (2-acylglycerophosphoglycerol, n-C18:1) | 2-Acyl-sn-glycero-3-phosphoglycerol (n-C18:1) + H2O → Glycerophosphoglycerol + H+ + octadecenoate (n-C18:1) | cytoplasm | 3.1.1.5 | Herbaspirillum_huttiense_AU6965_10_3__.RAST.CDS.443 or Herbaspirillum_huttiense_AU6965_10_3__.RAST.CDS.4422 | -